# Drug-Induced Enteropathy

Organism: Mus musculus
Source: Rat Genome Database disease ontology annotations
Evidence codes: ISO sequence orthology

Injury of the small intestine caused by any of a variety of drugs involving lesions that may contribute to ulceration.

Genes annotated directly (1):
- Nos3 (nitric oxide synthase 3, endothelial cell): treatment, ISO PMID:29064425

Further genes annotated to more specific terms (3):
- Casp9 (caspase 9)
- Ptger3 (prostaglandin E receptor 3 (subtype EP3))
- Ptger4 (prostaglandin E receptor 4 (subtype EP4))

Identifier: DOID:9009107
Synonyms: Medication-Induced Enteropathy
Parent terms: is a intestinal disease; is a Drug-Related Side Effects and Adverse Reactions
Child terms with annotated genes: NSAID-Enteropathy (3)
